Organism: Aquilegia oxysepala
Source: MapMan bin assignment (PLAZA 5.0)

Genes assigned to this bin (2):
- Aqoxy2G01040
- Aqoxy3G04252

MapMan bin: Cell wall organisation > cutin and suberin > cuticular lipid formation > very-long-chain fatty acyl omega-hydroxylase (CYP86B)
Identifier: 21.9.1.3
Parent bin: Cell wall organisation > cutin and suberin > cuticular lipid formation
